Bacterial secretion system - Halarcobacter bivalviorum
KEGG pathway hbv03070
Organism: Halarcobacter bivalviorum (Prokaryotes > Bacteria > Campylobacterota > Halarcobacter)
Genes are placed on KEGG's reference pathway by orthology. The organism may not use every step.
Class: Environmental Information Processing > Membrane transport

[Genes]
* ABIV_1175: type II secretion/transformation system, E protein [K02454; EC 7.4.2.8]
* ABIV_2030: type II secretion/transformation system, E protein [K02454; EC 7.4.2.8]
* ABIV_2029: general secretion pathway protein F [K02455]
* ABIV_1184: general secretion pathway protein G [K02456]
* secA (ABIV_1473): preprotein translocase, SecA subunit [K03070; EC 7.4.2.8]
* secD (ABIV_2097): preprotein translocase subunit SecD [K03072]
* secE (ABIV_0373): preprotein translocase subunit SecE [K03073]
* secF (ABIV_2096): preprotein translocase subunit SecF [K03074]
* secG (ABIV_2569): preprotein translocase subunit SecG [K03075]
* secY (ABIV_0687): preprotein translocase subunit SecY [K03076]
* ffh (ABIV_0443): signal recognition particle protein [K03106; EC 3.6.5.4]
* ftsY (ABIV_1619): fused signal recognition particle receptor [K03110]
* ABIV_2277: sec-independent protein translocase protein TatA [K03116]
* tatB (ABIV_1196): sec-independent protein translocase protein TatB [K03117]
* tatC (ABIV_1195): sec-independent protein translocase protein TatC [K03118]
* ABIV_1004: type IV secretion system protein VirB6 [K03201]
* yajC (ABIV_2098): preprotein translocase subunit YajC [K03210]
* oxaA (ABIV_1997): YidC/Oxa1 family membrane protein insertase [K03217]
